# Coenzyme metabolism > thiamine pyrophosphate biosynthesis > thiamine diphosphate transporter

Organism: Marchantia polymorpha
Source: MapMan bin assignment (MapMan store resource 538)

Genes assigned to this bin (1):
- mapoly0023s0022

Identifier: 7.2.6
Parent bin: Coenzyme metabolism > thiamine pyrophosphate biosynthesis
